Organism: Paracoccus jeotgali. Proteins placed by automatic annotation (unreviewed entries).

Sub-pathway: 2-hydroxy-3-oxobutyl phosphate from D-ribulose 5-phosphate
Step 1 of 1: 3,4-dihydroxy-2-butanone-4-phosphate synthase (EC 4.1.99.12). Genes: ribB (CYR75_05405, A0A2K9MKG7)
  D-ribulose 5-phosphate = (2S)-2-hydroxy-3-oxobutyl phosphate + formate + H(+) [RHEA:18457]

Sub-pathway: 5-amino-6-(D-ribitylamino)uracil from GTP
Step 1 of 4: GTP cyclohydrolase II (EC 3.5.4.25). Genes: ribA (CYR75_12285, A0A2K9MH51)
  GTP + 4 H2O = 2,5-diamino-6-hydroxy-4-(5-phosphoribosylamino)-pyrimidine + formate + 2 phosphate + 3 H(+) [RHEA:23704]
Step 2 of 4: diaminohydroxyphosphoribosylaminopyrimidine deaminase (EC 3.5.4.26); 5-amino-6-(5-phosphoribosylamino)uracil reductase (EC 1.1.1.193). Genes: ribD (CYR75_07465, A0A2K9MEQ8)
  2,5-diamino-6-hydroxy-4-(5-phosphoribosylamino)-pyrimidine + H2O + H(+) = 5-amino-6-(5-phospho-D-ribosylamino)uracil + NH4(+) [RHEA:21868]
  5-amino-6-(5-phospho-D-ribitylamino)uracil + NADP(+) = 5-amino-6-(5-phospho-D-ribosylamino)uracil + NADPH + H(+) [RHEA:17845]

Sub-pathway: riboflavin from 2-hydroxy-3-oxobutyl phosphate and 5-amino-6-(D-ribitylamino)uracil
Step 1 of 2: 6,7-dimethyl-8-ribityllumazine synthase (EC 2.5.1.78). Genes: ribH (CYR75_05410, A0A2K9MDR7)
  (2S)-2-hydroxy-3-oxobutyl phosphate + 5-amino-6-(D-ribitylamino)uracil = 6,7-dimethyl-8-(1-D-ribityl)lumazine + phosphate + 2 H2O + H(+) [RHEA:26152]

Pathway: riboflavin biosynthesis (cofactor biosynthesis) in Paracoccus jeotgali.
